Organism: Massilia litorea. Proteins placed by automatic annotation (unreviewed entries).

Sub-pathway: isocitrate from oxaloacetate
Step 1 of 2: citrate synthase (unknown stereospecificity) (EC 2.3.3.16); citrate (Si)-synthase (EC 2.3.3.1). Genes: gltA (LPB04_12560, A0A7L9TYT0)
  oxaloacetate + acetyl-CoA + H2O = citrate + CoA + H(+) [RHEA:16845]
Step 1 of 2: citrate synthase (unknown stereospecificity) (EC 2.3.3.16); citrate (Si)-synthase (EC 2.3.3.1); 2-methylcitrate synthase (EC 2.3.3.5). Genes: prpC (LPB04_22035, A0A7L9U369)
  oxaloacetate + acetyl-CoA + H2O = citrate + CoA + H(+) [RHEA:16845]
  propanoyl-CoA + oxaloacetate + H2O = (2S,3S)-2-methylcitrate + CoA + H(+) [RHEA:23780]
Step 2 of 2: aconitate hydratase (EC 4.2.1.3); 2-methylisocitrate dehydratase (EC 4.2.1.99). Genes: acnA (LPB04_12510, A0A7L9U088), acnB (LPB04_17580, A0A7L9U141)
  citrate = D-threo-isocitrate [RHEA:10336]
  (2S,3R)-3-hydroxybutane-1,2,3-tricarboxylate = 2-methyl-cis-aconitate + H2O [RHEA:17941]

Sub-pathway: succinate from succinyl-CoA (ligase route)
Step 1 of 1: succinate--CoA ligase (ADP-forming) (EC 6.2.1.5); succinate--CoA ligase (GDP-forming) (EC 6.2.1.4). Genes: sucC (LPB04_08085, A0A7L9U857), sucD (LPB04_08090, A0A7L9UAJ0)
  succinate + ATP + CoA = succinyl-CoA + ADP + phosphate [RHEA:17661]
  GTP + succinate + CoA = succinyl-CoA + GDP + phosphate [RHEA:22120]

Sub-pathway: fumarate from succinate (eukaryal route)
Step 1 of 1: succinate dehydrogenase (EC 1.3.5.1). Genes: LPB04_12545 (A0A7L9U0Y3)
  a quinone + succinate = fumarate + a quinol [RHEA:40523]

Sub-pathway: (S)-malate from fumarate
Step 1 of 1: fumarate hydratase (EC 4.2.1.2). Genes: fumC (LPB04_22645, A0A7L9U439)
  (S)-malate = fumarate + H2O [RHEA:12460]

Not placed at a step:
Other members. Genes: sdhD (LPB04_12540, A0A7L9TYJ7)

Pathway: tricarboxylic acid cycle (carbohydrate metabolism) in Massilia litorea.
